Organism: Pseudomonas flexibilis. Proteins placed by automatic annotation (unreviewed entries).

Sub-pathway: chorismate from D-erythrose 4-phosphate and phosphoenolpyruvate
Step 1 of 7: 3-deoxy-7-phosphoheptulonate synthase (EC 2.5.1.54). Genes: PT85_07680 (A0A0B2D298), PT85_05210 (A0A0B3BLX6)
  D-erythrose 4-phosphate + phosphoenolpyruvate + H2O = 7-phospho-2-dehydro-3-deoxy-D-arabino-heptonate + phosphate [RHEA:14717]
Step 2 of 7: 3-dehydroquinate synthase (EC 4.2.3.4). Genes: aroB (PT85_10620, A0A0B3BZ96)
  7-phospho-2-dehydro-3-deoxy-D-arabino-heptonate = 3-dehydroquinate + phosphate [RHEA:21968]
Step 3 of 7: 3-dehydroquinate dehydratase (EC 4.2.1.10). Genes: aroQ (PT85_09810, A0A0B2DDR3)
  3-dehydroquinate = 3-dehydroshikimate + H2O [RHEA:21096]
Step 4 of 7: shikimate dehydrogenase (NADP(+)) (EC 1.1.1.25). Genes: aroE (PT85_14775, A0A0B3BRU3)
  shikimate + NADP(+) = 3-dehydroshikimate + NADPH + H(+) [RHEA:17737]
Step 5 of 7: shikimate kinase (EC 2.7.1.71). Genes: aroK (PT85_10625, A0A0B3BJP2)
  shikimate + ATP = 3-phosphoshikimate + ADP + H(+) [RHEA:13121]
Step 6 of 7: 3-phosphoshikimate 1-carboxyvinyltransferase (EC 2.5.1.19). Genes: aroA (PT85_01255, A0A0B3BP26)
  3-phosphoshikimate + phosphoenolpyruvate = 5-O-(1-carboxyvinyl)-3-phosphoshikimate + phosphate [RHEA:21256]
Step 7 of 7: chorismate synthase (EC 4.2.3.5). Genes: aroC (PT85_02405, A0A0B3C0I0)
  5-O-(1-carboxyvinyl)-3-phosphoshikimate = chorismate + phosphate [RHEA:21020]

Pathway: chorismate biosynthesis (metabolic intermediate biosynthesis) in Pseudomonas flexibilis.
